MapMan bin: Protein translocation > peroxisome > importomer translocation system > cargo-receptor system
Species: Medicago truncatula
Database: MapMan bin assignment (PLAZA 5.0)
Identifier: 23.4.1.1
Parent bin: Protein translocation > peroxisome > importomer translocation system
Child terms with annotated genes: Protein translocation > peroxisome > importomer translocation system > cargo-receptor system > component Pex5 (1); Protein translocation > peroxisome > importomer translocation system > cargo-receptor system > component Pex7 (1)

Protein translocation > peroxisome > importomer translocation system > cargo-receptor system > component Pex5 (1):
Medtr3g009230

Protein translocation > peroxisome > importomer translocation system > cargo-receptor system > component Pex7 (1):
Medtr2g016160
